Organism: [Clostridium] clostridioforme 90A6. Proteins placed by automatic annotation (unreviewed entries).

Member: phosphatidylglycerol--prolipoprotein diacylglyceryl transferase (EC 2.5.1.145). Genes: lgt (HMPREF1083_00860, R0DCA9)
  L-cysteinyl-[prolipoprotein] + a 1,2-diacyl-sn-glycero-3-phospho-(1'-sn-glycerol) = an S-1,2-diacyl-sn-glyceryl-L-cysteinyl-[prolipoprotein] + sn-glycerol 1-phosphate + H(+) [RHEA:56712]

Pathway: lipoprotein biosynthesis (diacylglyceryl transfer) (protein modification) in [Clostridium] clostridioforme 90A6.
